3',5'-cyclic AMP degradation in Glareola pratincola

Class: Purine metabolism. Proteins placed by automatic annotation (unreviewed entries).

Sub-pathway: AMP from 3',5'-cyclic AMP
Step 1 of 1: 3',5'-cyclic-AMP phosphodiesterase (EC 3.1.4.53). Genes: Pde4d_0 (GLAPRA_R03499, A0A7L4LTL9), Pde4b (GLAPRA_R05936, A0A7L4M0T7), Pde8b (GLAPRA_R13689, A0A7L4M9K7)
  3',5'-cyclic AMP + H2O = AMP + H(+) [RHEA:25277]
